A KEGG organism pathway
Organism: Mirounga angustirostris (Northern elephant seal) (Eukaryotes > Animals > Mammals > Carnivora)
Genes are placed on KEGG's reference pathway by orthology. The organism may not use every step.
Only part of this genome's gene assignments is listed here.

[Interactions and regulation (reference wiring, genes placed by orthology)]
  3',5'-Cyclic AMP activates RAPGEF2 and PRKACA/PRKACB.
  RAPGEF2 activates HRAS group (HRAS, KRAS, NRAS, RRAS, RRAS2, MRAS).
  HRAS group activates BRAF, RAF1 and ARAF.
  ARAF activates MAP2K1 and MAP2K2 by phosphorylation.
  MAP2K2 phosphorylates MAPK3/MAPK1.
  MAPK3/MAPK1 binds LAMTOR3/123845535 [LAMTOR3].
  MAPK3/MAPK1 phosphorylates MAPT, PLA2G4A group (PLA2G4A, PLA2G4E, PLA2G4F, PLA2G4D), MKNK2/MKNK1, RPS6KA2 group (RPS6KA2, RPS6KA6, RPS6KA3, RPS6KA1), ELK1, ELK4 and the complex of MYC + MAX.
  LAMTOR3/123845535 [LAMTOR3] binds MAP2K1 and MAP2K2.
  MAP2K1 phosphorylates MAPK3/MAPK1.
  RPS6KA2 group phosphorylates ATF4.
  MKNK2/MKNK1 phosphorylates ATF4.
  RAF1 phosphorylates MAP2K1 and MAP2K2.
  BRAF phosphorylates MAP2K1 and MAP2K2.
  PRKACA/PRKACB phosphorylates RAP1B.
  RAP1B activates BRAF.
  Diacylglycerol activates PRKCB/PRKCG/123853847 [PRKCA] and PRKACA/PRKACB.
  PRKCB/PRKCG/123853847 [PRKCA] phosphorylates HRAS group and RAF1.
  CACNA1A group (CACNA1A, CACNA1B, CACNA1C, CACNA1D, CACNA1E, CACNA1F, CACNA1G, CACNA1H, CACNA1S, CACNA2D1, CACNA2D3, CACNG3, CACNG5, CACNG7) is linked to RASGRF1/RASGRF2 and RASGRP1 group (RASGRP1, RASGRP2, RASGRP3, RASGRP4) via Calcium cation.
  RASGRP1 group activates HRAS group.
  RASGRF1/RASGRF2 activates HRAS group.
  EGF group (EGF, EREG, AREG, FGF1, FGF9, FGF22, FGF6, FGF8, FGF20, FGF17, FGF5, FGF16, FGF4, FGF3, FGF7, FGF18, FGF10, FGF23, NGF, BDNF, NTF3, INS, IGF1, IGF2, PDGFA, PDGFC, PDGFD, CSF1, KITLG, FLT3LG, VEGFA, VEGFB, PGF, VEGFD, VEGFC, HGF, ANGPT1, ANGPT2, ANGPT4, EFNA2, EFNA4, EFNA1, EFNA5, EFNA3, ARTN, 123855058 [NTF4]) activates EGFR group (EGFR, ERBB2, ERBB3, FGFR1, FGFR2, FGFR3, FGFR4, NGFR, NTRK1, NTRK2, INSR, IGF1R, PDGFRA, PDGFRB, CSF1R, KIT, FLT3, FLT1, FLT4, KDR, MET, TEK, EPHA2, RET, 123838506 [ERBB4]).
  GNG14/GNG12/123839767 [GNG12] activates RASA2.
  RASA2 inhibits HRAS group.
  SOS1/SOS2 binds GRB2.
  SOS1/SOS2 activates HRAS group.
  GRB2 binds EGFR group.
  RASA1 inhibits HRAS group.
  PTPN5/DUSP3 inhibits MAPK3/MAPK1 by dephosphorylation.
  DUSP1 group (DUSP1, DUSP7, DUSP16, DUSP5, DUSP4, DUSP2, DUSP8, DUSP6) inhibits MAPK3/MAPK1 by dephosphorylation.
  HSPA1A group (HSPA1A, HSPA6, HSPA8, NSUN3, 123835833 [HSPA1_6_8], 123837490 [HSPA1_6_8], 135365542 [HSPA1_6_8]) inhibits MAPK8/MAPK10/MAPK9.
  MAPK8/MAPK10/MAPK9 binds CRKL/CRK.
  MAPK8/MAPK10/MAPK9 phosphorylates JUN/FOS, JUND, ELK1 and TP53.
  MAPK8/MAPK10/MAPK9 inhibits NFATC1 and NFATC3 by phosphorylation.
  PPP3CB group (PPP3CB, PPP3CC, PPP3CA, PPP3R2, PPP3R1) dephosphorylates NFATC1 and NFATC3.
  The complex of ELK4 + ELK1 induces expression of FOS.
  RAC1/RAC2 activates PAK2.
  PAK2 phosphorylates MAP3K2/MAP3K3.
  MAP3K9/MAP3K10 phosphorylates MAP2K7.
  MAP2K7 phosphorylates MAPK8/MAPK10/MAPK9.
  PPM1A inhibits MAP2K3, MAP2K6, MAP2K7 and MAP2K4 by dephosphorylation.
  MAP2K4 binds CRKL/CRK, FLNA and ARRB2/ARRB1.
  MAP2K4 phosphorylates MAPK8/MAPK10/MAPK9.
  MAP2K6 phosphorylates MAPK13 group (MAPK13, MAPK14, MAPK11, MAPK12).
  MAPK13 group phosphorylates ELK1, TP53, ELK4, MAX, MEF2C, MAPKAPK5/123860255 [MAPKAPK5], MAPKAPK2/MAPKAPK3, RPS6KA4/123854369 [RPS6KA4] and CDC25B/123847669 [CDC25B].
  RPS6KA4/123854369 [RPS6KA4] phosphorylates ATF4.
  MAPKAPK2/MAPKAPK3 phosphorylates ATF4.
  MAP2K3 phosphorylates MAPK13 group.
  MAPK8IP1 binds MAPK8/MAPK10/MAPK9, MAP2K7 and MAP3K11.
  MAP3K11 phosphorylates MAP2K7.
  DUSP7 group (DUSP7, DUSP16, DUSP5, DUSP4, DUSP2, DUSP8) inhibits MAPK8/MAPK10/MAPK9 and MAPK13 group by dephosphorylation.
  MECOM inhibits MAPK8/MAPK10/MAPK9.
  TNF activates TNFRSF1A.
  TNFRSF1A is linked to TRADD (relation type not given).
  TRADD activates TRAF2.
  TRADD indirectly activates CASP3.
  CASP3 activates STK4 and PAK2.
  TRAF2 activates MAP4K2, MAP3K5 and TAB1.
  TAB1 activates MAP3K7.
  MAP3K7 phosphorylates MAP3K14, CHUK/IKBKB/IKBKG, MAP2K3, MAP2K6 and NLK.
  CHUK/IKBKB/IKBKG acts indirectly on NFKB1/NFKB2/RELA.
  MAP3K14 acts indirectly on NFKB1/NFKB2/RELA.
  MAP3K14 phosphorylates CHUK/IKBKB/IKBKG.
  MAP3K5 phosphorylates MAP2K3 and MAP2K6.
  IL1B activates IL1R1/IL1RAP.
  IL1R1/IL1RAP activates MYD88.
  MYD88 activates IRAK1/IRAK4.
  IRAK1/IRAK4 indirectly activates TRAF6.
  TRAF6 binds TAB1.
  FASLG activates FAS.
  FAS activates DAXX.
  DAXX activates MAP3K5.
  TGFB1/TGFB2/TGFB3 activates TGFBR2/TGFBR1.
  TGFBR2/TGFBR1 activates DAXX.
  Lipopolysaccharide activates CD14.
  CD14 acts indirectly on TAB1.
  MAP3K20 phosphorylates MAP2K7.
  AKT3/AKT2/AKT1 inhibits MAP3K5 and MAP2K4 by phosphorylation.
  PTPN5/DUSP3 inhibits MAPK8/MAPK10/MAPK9 and MAPK13 group by dephosphorylation.
  GADD45B/GADD45G/GADD45A activates MAP3K4.
  MAP3K4 activates MAP2K3 and MAP2K6 by phosphorylation.
  TAB2 binds TRAF6.
  TAB2 activates MAP3K7.
  TAOK2/TAOK3 activates MAP2K3 and MAP2K6 by phosphorylation.
  PPM1B inhibits MAP3K7 by dephosphorylation.
  PPP5C inhibits MAP3K5 by dephosphorylation.

[Genes]
  CASP3 (123847841): caspase 3 [K02187; EC 3.4.22.56]
  DAXX (123837633): death-associated protein 6 [K02308]
  NFKB1 (123848357): nuclear factor NF-kappa-B p105 subunit [K02580]
  NGF (123859228): nerve growth factor, beta [K02582]
  NGFR (123854104): tumor necrosis factor receptor superfamily member 16 [K02583]
  123853847: classical protein kinase C alpha type [K02677; EC 2.7.11.13]
  HRAS (123856809): GTPase HRas [K02833]
  SOS1 (123851004): son of sevenless [K03099]
  SOS2 (123861572): son of sevenless [K03099]
  TNF (123836918): tumor necrosis factor superfamily, member 2 [K03156]
  TNFRSF1A (123844043): tumor necrosis factor receptor superfamily member 1A [K03158]
  TRADD (123855376): tumor necrosis factor receptor type 1-associated DEATH domain protein [K03171]
  TRAF2 (123850162): TNF receptor-associated factor 2 [K03173; EC 2.3.2.27]
  TRAF6 (123857227): TNF receptor-associated factor 6 [K03175; EC 2.3.2.27]
  NTRK1 (123845271): neurotrophic tyrosine kinase receptor type 1 [K03176; EC 2.7.10.1]
  123835833: heat shock 70kDa protein 1/6/8 [K03283]
  123837490: heat shock 70kDa protein 1/6/8 [K03283]
  HSPA1A (123842572): heat shock 70kDa protein 1/6/8 [K03283]
  HSPA6 (123845641): heat shock 70kDa protein 1/6/8 [K03283]
  HSPA8 (123856578): heat shock 70kDa protein 1/6/8 [K03283]
  NSUN3 (123863316): heat shock 70kDa protein 1/6/8 [K03283]
  135365542: heat shock 70kDa protein 1/6/8 [K03283]
  CACNA1A (123834035): voltage-dependent calcium channel P/Q type alpha-1A [K04344]
  PRKACA (123834019): protein kinase A [K04345; EC 2.7.11.11]
  PRKACB (123859456): protein kinase A [K04345; EC 2.7.11.11]
  GNG14 (123834064): guanine nucleotide-binding protein G(I)/G(S)/G(O) subunit gamma-12 [K04347]
  123839767: guanine nucleotide-binding protein G(I)/G(S)/G(O) subunit gamma-12 [K04347]
  GNG12 (123859502): guanine nucleotide-binding protein G(I)/G(S)/G(O) subunit gamma-12 [K04347]
  PPP3CB (123846548): serine/threonine-protein phosphatase 2B catalytic subunit [K04348; EC 3.1.3.16]
  PPP3CC (123848019): serine/threonine-protein phosphatase 2B catalytic subunit [K04348; EC 3.1.3.16]
  PPP3CA (123848360): serine/threonine-protein phosphatase 2B catalytic subunit [K04348; EC 3.1.3.16]
  RASGRF1 (123862243): Ras-specific guanine nucleotide-releasing factor 1 [K04349]
  RASGRP1 (123862117): RAS guanyl-releasing protein 1 [K04350]
  RASA1 (123859698): Ras GTPase-activating protein 1 [K04352]
  BDNF (123857278): brain-derived neurotrophic factor [K04355]
  NTF3 (123844048): neurotrophin 3 [K04356]
  EGF (123848320): epidermal growth factor [K04357]
  FGF9 (123839577): fibroblast growth factor [K04358]
  FGF22 (123841325): fibroblast growth factor [K04358]
  FGF6 (123844051): fibroblast growth factor [K04358]
  FGF8 (123845542): fibroblast growth factor [K04358]
  FGF20 (123847381): fibroblast growth factor [K04358]
  FGF17 (123847430): fibroblast growth factor [K04358]
  FGF5 (123847593): fibroblast growth factor [K04358]
  FGF16 (123847920): fibroblast growth factor [K04358]
  FGF4 (123856863): fibroblast growth factor [K04358]
  FGF3 (123857927): fibroblast growth factor [K04358]
  FGF7 (123861233): fibroblast growth factor [K04358]
  FGF18 (123861877): fibroblast growth factor [K04358]
  FGF10 (123863750): fibroblast growth factor [K04358]
  PDGFA (123844948): platelet-derived growth factor subunit A [K04359]
  NTRK2 (123849600): neurotrophic tyrosine kinase receptor type 2 [K04360; EC 2.7.10.1]
  EGFR (123835739): epidermal growth factor receptor [K04361; EC 2.7.10.1]
  FGFR1 (123847952): fibroblast growth factor receptor 1 [K04362; EC 2.7.10.1]
  PDGFRA (123848562): platelet-derived growth factor receptor alpha [K04363; EC 2.7.10.1]
  GRB2 (123853774): growth factor receptor-bound protein 2 [K04364]
  BRAF (123835238): B-Raf proto-oncogene serine/threonine-protein kinase [K04365; EC 2.7.11.1]
  RAF1 (123833543): RAF proto-oncogene serine/threonine-protein kinase [K04366; EC 2.7.11.1]
  MAP2K1 (123861074): mitogen-activated protein kinase kinase 1 [K04368; EC 2.7.12.2]
  MAP2K2 (123834235): mitogen-activated protein kinase kinase 2 [K04369; EC 2.7.12.2]
  123845535: ragulator complex protein LAMTOR3 [K04370]
  LAMTOR3 (123848369): ragulator complex protein LAMTOR3 [K04370]
  MAPK3 (123844599): mitogen-activated protein kinase 1/3 [K04371; EC 2.7.11.24]
  MAPK1 (123852845): mitogen-activated protein kinase 1/3 [K04371; EC 2.7.11.24]
  MKNK2 (123834295): MAP kinase interacting serine/threonine kinase [K04372; EC 2.7.11.1]
  MKNK1 (123859645): MAP kinase interacting serine/threonine kinase [K04372; EC 2.7.11.1]
  RPS6KA2 (123836822): ribosomal protein S6 kinase alpha-1/2/3/6 [K04373; EC 2.7.11.1]
  RPS6KA6 (123839972): ribosomal protein S6 kinase alpha-1/2/3/6 [K04373; EC 2.7.11.1]
  RPS6KA3 (123844839): ribosomal protein S6 kinase alpha-1/2/3/6 [K04373; EC 2.7.11.1]
  RPS6KA1 (123859917): ribosomal protein S6 kinase alpha-1/2/3/6 [K04373; EC 2.7.11.1]
  ATF4 (123843233): cyclic AMP-dependent transcription factor ATF-4 [K04374]
  ELK1 (123846061): ETS domain-containing protein Elk-1 [K04375]
  ELK4 (123845976): ETS domain-containing protein Elk-4 [K04376]
  MYC (123858719): Myc proto-oncogene protein [K04377]
  FOS (123861800): proto-oncogene protein c-fos [K04379]
  MAPT (123853899): microtubule-associated protein tau [K04380]
  IL1R1 (123851443): interleukin 1 receptor type I [K04386]
  TGFBR2 (123863886): TGF-beta receptor type-2 [K04388; EC 2.7.11.30]
  FASLG (123845410): tumor necrosis factor ligand superfamily member 6 [K04389]
  FAS (123846379): tumor necrosis factor receptor superfamily member 6 [K04390]
  CD14 (123857184): monocyte differentiation antigen CD14 [K04391]
  RAC1 (123844877): Ras-related C3 botulinum toxin substrate 1 [K04392]
  GADD45B (123834875): growth arrest and DNA-damage-inducible protein [K04402]
  GADD45G (123849492): growth arrest and DNA-damage-inducible protein [K04402]
  GADD45A (123859503): growth arrest and DNA-damage-inducible protein [K04402]
  TAB1 (123843238): TAK1-binding protein 1 [K04403]
  TAB2 (123836720): TAK1-binding protein 2 [K04404]
  MAP4K3 (123851007): mitogen-activated protein kinase kinase kinase kinase 3 [K04406; EC 2.7.11.1]
  MAP4K4 (123851435): mitogen-activated protein kinase kinase kinase kinase 4 [K04407; EC 2.7.11.1]
  PAK2 (123863490): p21-activated kinase 2 [K04410; EC 2.7.11.1]
  STK4 (123852111): serine/threonine kinase 4 [K04411]
  MAP4K2 (123856997): mitogen-activated protein kinase kinase kinase kinase 2 [K04414; EC 2.7.11.1]
  MAP3K9 (123861747): mitogen-activated protein kinase kinase kinase 9 [K04417; EC 2.7.11.25]
  MAP3K10 (123855662): mitogen-activated protein kinase kinase kinase 10 [K04418; EC 2.7.11.25]
  MAP3K11 (123856955): mitogen-activated protein kinase kinase kinase 11 [K04419; EC 2.7.11.25]
  MAP3K2 (123839522): mitogen-activated protein kinase kinase kinase 2 [K04420; EC 2.7.11.25]
  MAP3K3 (123853884): mitogen-activated protein kinase kinase kinase 3 [K04421; EC 2.7.11.25]
  MAP3K20 (123839288): sterile alpha motif and leucine zipper containing kinase AZK [K04424; EC 2.7.11.25]
  MAP3K5 (123836649): mitogen-activated protein kinase kinase kinase 5 [K04426; EC 2.7.11.25]
  MAP3K7 (123837945): mitogen-activated protein kinase kinase kinase 7 [K04427; EC 2.7.11.25]
  MAP3K4 (123836803): mitogen-activated protein kinase kinase kinase 4 [K04428; EC 2.7.11.25]
  TAOK2 (123844605): thousand and one amino acid protein kinase [K04429; EC 2.7.11.1]
  TAOK3 (123853026): thousand and one amino acid protein kinase [K04429; EC 2.7.11.1]
  MAP2K4 (123854509): mitogen-activated protein kinase kinase 4 [K04430; EC 2.7.12.2]
  MAP2K7 (123834149): mitogen-activated protein kinase kinase 7 [K04431; EC 2.7.12.2]
  MAP2K3 (123854434): mitogen-activated protein kinase kinase 3 [K04432; EC 2.7.12.2]
  MAP2K6 (123853826): mitogen-activated protein kinase kinase 6 [K04433; EC 2.7.12.2]
  MAPK8IP1 (123857196): mitogen-activated protein kinase 8 interacting protein 1 [K04434]
  FLNA (123840803): filamin-A [K04437]
  CRKL (123852833): C-crk adapter molecule crk [K04438]
  CRK (123854385): C-crk adapter molecule crk [K04438]
  ARRB2 (123854598): beta-arrestin [K04439]
  ARRB1 (123857522): beta-arrestin [K04439]
  MAPK8 (123846619): mitogen-activated protein kinase 8/9/10 (c-Jun N-terminal kinase) [K04440; EC 2.7.11.24]
  MAPK10 (123848431): mitogen-activated protein kinase 8/9/10 (c-Jun N-terminal kinase) [K04440; EC 2.7.11.24]
  MAPK9 (123855200): mitogen-activated protein kinase 8/9/10 (c-Jun N-terminal kinase) [K04440; EC 2.7.11.24]
  MAPK13 (123836936): p38 MAP kinase [K04441; EC 2.7.11.24]
  MAPK14 (123837680): p38 MAP kinase [K04441; EC 2.7.11.24]
  MAPK11 (123843118): p38 MAP kinase [K04441; EC 2.7.11.24]
  MAPK12 (123843119): p38 MAP kinase [K04441; EC 2.7.11.24]
  MAPKAPK5 (123853074): mitogen-activated protein kinase-activated protein kinase 5 [K04442; EC 2.7.11.1]
  123860255: mitogen-activated protein kinase-activated protein kinase 5 [K04442; EC 2.7.11.1]
  MAPKAPK2 (123846063): mitogen-activated protein kinase-activated protein kinase 2 [K04443; EC 2.7.11.1]
  MAPKAPK3 (123833759): mitogen-activated protein kinase-activated protein kinase 3 [K04444; EC 2.7.11.1]
  NFATC1 (123852484): nuclear factor of activated T-cells, cytoplasmic 1 [K04446]
  JUN (123859556): transcription factor AP-1 [K04448]
  JUND (123833927): transcription factor jun-D [K04449]
  TP53 (123854560): tumor protein p53 [K04451]
  MAX (123861701): Max protein [K04453]
  MEF2C (123859811): MADS-box transcription enhancer factor 2C [K04454]
  AKT3 (123846295): RAC serine/threonine-protein kinase [K04456; EC 2.7.11.1]
  AKT2 (123855664): RAC serine/threonine-protein kinase [K04456; EC 2.7.11.1]
  AKT1 (123861962): RAC serine/threonine-protein kinase [K04456; EC 2.7.11.1]
  PPM1A (123861659): protein phosphatase 1A [K04457; EC 3.1.3.16]
  DUSP7 (123833741): dual specificity protein phosphatase [K04459; EC 3.1.3.16, 3.1.3.48]
  DUSP16 (123843956): dual specificity protein phosphatase [K04459; EC 3.1.3.16, 3.1.3.48]
  DUSP5 (123846845): dual specificity protein phosphatase [K04459; EC 3.1.3.16, 3.1.3.48]
  DUSP4 (123847903): dual specificity protein phosphatase [K04459; EC 3.1.3.16, 3.1.3.48]
  DUSP2 (123850457): dual specificity protein phosphatase [K04459; EC 3.1.3.16, 3.1.3.48]
  DUSP8 (123856833): dual specificity protein phosphatase [K04459; EC 3.1.3.16, 3.1.3.48]
  PPP5C (123855787): serine/threonine-protein phosphatase 5 [K04460; EC 3.1.3.16]
  PPM1B (123851361): protein phosphatase 1B [K04461; EC 3.1.3.16]
  MECOM (123863637): [histone H3]-lysine9 N-methyltransferase (ecotropic virus integration site 1 protein) [K04462; EC 2.1.1.367]
  MAPK7 (123854473): mitogen-activated protein kinase 7 [K04464; EC 2.7.11.24]
  MAP3K14 (123853906): mitogen-activated protein kinase kinase kinase 14 [K04466; EC 2.7.11.25]
  CHUK (123846760): inhibitor of nuclear factor kappa-B kinase subunit alpha [K04467; EC 2.7.11.10]
  NLK (123854305): nemo like kinase [K04468; EC 2.7.11.24]
  NFKB2 (123846799): nuclear factor of kappa light polypeptide gene enhancer in B-cells 2 [K04469]
  IL1B (123851068): interleukin 1 beta [K04519]
  INS (123856329): insulin [K04526]
  INSR (123863073): insulin receptor [K04527; EC 2.7.10.1]
  TGFBR1 (123849829): TGF-beta receptor type-1 [K04674; EC 2.7.11.30]
  IL1RAP (123863515): interleukin 1 receptor accessory protein [K04723]
  MYD88 (123863944): myeloid differentiation primary response protein MyD88 [K04729]
  IRAK1 (123850881): interleukin-1 receptor-associated kinase 1 [K04730; EC 2.7.11.1]
  IRAK4 (123843830): interleukin-1 receptor-associated kinase 4 [K04733; EC 2.7.11.1]
  RELA (123856953): transcription factor p65 [K04735]
  CACNA1B (123850199): voltage-dependent calcium channel N type alpha-1B [K04849]
  CACNA1C (123844091): voltage-dependent calcium channel L type alpha-1C [K04850]
  CACNA1D (123833708): voltage-dependent calcium channel L type alpha-1D [K04851]
  CACNA1E (123846143): voltage-dependent calcium channel R type alpha-1E [K04852]
  CACNA1F (123855595): voltage-dependent calcium channel L type alpha-1F [K04853]
  CACNA1G (123854129): voltage-dependent calcium channel T type alpha-1G [K04854]
  CACNA1H (123844321): voltage-dependent calcium channel T type alpha-1H [K04855]
  CACNA1S (123846042): voltage-dependent calcium channel L type alpha-1S [K04857]
  CACNA2D1 (123835821): voltage-dependent calcium channel alpha-2/delta-1 [K04858]
  CACNA2D3 (123863011): voltage-dependent calcium channel alpha-2/delta-3 [K04860]
  CACNG3 (123842567): voltage-dependent calcium channel gamma-3 [K04868]
  CACNG5 (123853438): voltage-dependent calcium channel gamma-5 [K04870]
  CACNG7 (123856122): voltage-dependent calcium channel gamma-7 [K04872]
  ERBB2 (123854035): receptor tyrosine-protein kinase erbB-2 [K05083; EC 2.7.10.1]
  ERBB3 (123843646): receptor tyrosine-protein kinase erbB-3 [K05084; EC 2.7.10.1]
  123838506: receptor tyrosine-protein kinase erbB-4 [K05085; EC 2.7.10.1]
  IGF1R (123860923): insulin-like growth factor 1 receptor [K05087; EC 2.7.10.1]
  PDGFRB (123863373): platelet-derived growth factor receptor beta [K05089; EC 2.7.10.1]
  CSF1R (123863409): macrophage colony-stimulating factor 1 receptor [K05090; EC 2.7.10.1]
  KIT (123848561): proto-oncogene tyrosine-protein kinase Kit [K05091; EC 2.7.10.1]
  FLT3 (123839188): fms-related tyrosine kinase 3 [K05092; EC 2.7.10.1]
  FGFR2 (123846918): fibroblast growth factor receptor 2 [K05093; EC 2.7.10.1]
  FGFR3 (123848777): fibroblast growth factor receptor 3 [K05094; EC 2.7.10.1]
  FGFR4 (123861414): fibroblast growth factor receptor 4 [K05095; EC 2.7.10.1]
  FLT1 (123839608): FMS-like tyrosine kinase 1 [K05096; EC 2.7.10.1]
  FLT4 (123855233): FMS-like tyrosine kinase 4 [K05097; EC 2.7.10.1]
  KDR (123848559): kinase insert domain protein receptor [K05098; EC 2.7.10.1]
  MET (123835365): proto-oncogene tyrosine-protein kinase Met [K05099; EC 2.7.10.1]
  EPHA2 (123860034): Eph receptor A2 [K05103; EC 2.7.10.1]
  TEK (123849694): endothelial-specific receptor tyrosine kinase [K05121; EC 2.7.10.1]
  RET (123846655): proto-oncogene tyrosine-protein kinase Ret [K05126; EC 2.7.10.1]
  VEGFA (123837760): vascular endothelial growth factor A [K05448]
  VEGFD (123844509): vascular endothelial growth factor C/D [K05449]
  VEGFC (123847823): vascular endothelial growth factor C/D [K05449]
  PDGFC (123848137): platelet derived growth factor C/D [K05450]
  PDGFD (123857872): platelet derived growth factor C/D [K05450]
  CSF1 (123859285): macrophage colony-stimulating factor 1 [K05453]
  FLT3LG (123855861): fms-related tyrosine kinase 3 ligand [K05454]
  IGF1 (123843366): insulin-like growth factor 1 [K05459]
  HGF (123835634): hepatocyte growth factor [K05460]
  KITLG (123843452): KIT ligand [K05461]
  EFNA2 (123834317): ephrin-A [K05462]
  EFNA4 (123845762): ephrin-A [K05462]
  EFNA1 (123845763): ephrin-A [K05462]
  EFNA5 (123860988): ephrin-A [K05462]
  EFNA3 (135364686): ephrin-A [K05462]
  ANGPT1 (123858802): angiopoietin 1 [K05465]
  ANGPT2 (123847812): angiopoietin 2 [K05466]
  ANGPT4 (123851676): angiopoietin 4 [K05467]
  123847669: M-phase inducer phosphatase 2 [K05866; EC 3.1.3.48]
  CDC25B (123851594): M-phase inducer phosphatase 2 [K05866; EC 3.1.3.48]
  PPP3R2 (123849856): serine/threonine-protein phosphatase 2B regulatory subunit [K06268]
  PPP3R1 (123851224): serine/threonine-protein phosphatase 2B regulatory subunit [K06268]
  IKBKB (123847978): inhibitor of nuclear factor kappa-B kinase subunit beta [K07209; EC 2.7.11.10]
  IKBKG (123851030): inhibitor of nuclear factor kappa-B kinase subunit gamma [K07210]
  KRAS (123840607): GTPase KRas [K07827]
  NRAS (123859231): GTPase NRas [K07828]
  RRAS (123855871): Ras-related protein R-Ras [K07829]
  RRAS2 (123857348): Ras-related protein R-Ras2 [K07830]
  MRAS (123863783): Ras-related protein M-Ras [K07831]
  RAP1B (123843528): Ras-related protein Rap-1B [K07836]
  RAC2 (123843284): Ras-related C3 botulinum toxin substrate 2 [K07860]
  RAPGEF2 (123848123): Rap guanine nucleotide exchange factor 2 [K08018]
  RASA2 (123863766): Ras GTPase-activating protein 2 [K08053]
  ARAF (123846017): A-Raf proto-oncogene serine/threonine-protein kinase [K08845; EC 2.7.11.1]
  AREG (123847605): amphiregulin [K09782]
  EREG (123847607): epiregulin [K09784]
  RASGRF2 (123859539): Ras-specific guanine nucleotide-releasing factor 2 [K12326]
  RASGRP2 (123857001): RAS guanyl-releasing protein 2 [K12361]
  RASGRP3 (123850971): RAS guanyl-releasing protein 3 [K12362]
  RASGRP4 (123855624): RAS guanyl-releasing protein 4 [K12363]
  123855058: neurotrophin 4 [K12457]
  TGFB1 (123855690): transforming growth factor beta-1 [K13375]
  TGFB2 (123845938): transforming growth factor beta-2 [K13376]
  TGFB3 (123861808): transforming growth factor beta-3 [K13377]
  IGF2 (123856840): insulin-like growth factor 2 [K13769]
  PLA2G4A (123846190): cytosolic phospholipase A2 [K16342; EC 3.1.1.4]
  PLA2G4E (123861308): cytosolic phospholipase A2 [K16342; EC 3.1.1.4]
  PLA2G4F (123862109): cytosolic phospholipase A2 [K16342; EC 3.1.1.4]
  PLA2G4D (123862342): cytosolic phospholipase A2 [K16342; EC 3.1.1.4]
  123854369: ribosomal protein S6 kinase alpha-4 [K16510; EC 2.7.11.1]
  RPS6KA4 (123857003): ribosomal protein S6 kinase alpha-4 [K16510; EC 2.7.11.1]
  VEGFB (123857017): vascular endothelial growth factor B [K16858]
  PGF (123861791): placenta growth factor [K16859]
  NFATC3 (123855331): nuclear factor of activated T-cells, cytoplasmic 3 [K17333]
  DUSP3 (123853947): dual specificity protein phosphatase 3 [K17614; EC 3.1.3.16, 3.1.3.48]
  PTPN5 (123856455): tyrosine-protein phosphatase non-receptor type 5 [K18018; EC 3.1.3.48]
  FGF1 (123857512): fibroblast growth factor 1 [K18496]
  PRKCB (123844559): classical protein kinase C beta type [K19662; EC 2.7.11.13]
  PRKCG (123855104): classical protein kinase C gamma type [K19663; EC 2.7.11.13]
  DUSP1 (123861779): dual specificity protein phosphatase 1 [K21278; EC 3.1.3.16, 3.1.3.48]
  DUSP6 (123843450): dual specificity protein phosphatase 6 [K21946; EC 3.1.3.16, 3.1.3.48]
  FGF23 (123841605): fibroblast growth factor 23 [K22428]
  ARTN (123858371): artemin [K25415]

Name of this pathway: MAPK signaling pathway - Mirounga angustirostris (Northern elephant seal)
KEGG pathway mano04010
Class: Environmental Information Processing > Signal transduction
